phospholipid remodeling (phosphatidylcholine, yeast)

Organism: Zea mays P39
Source: MaizeGDB_E2P2_P39 E2P2 pathway table (computationally predicted pathway/genome database)

Reactions in order:
1. 1,2-dipalmitoyl-phosphatidylcholine + H2O => 1-16:0-2-lysophosphatidylcholine + palmitate + H+ (EC 3.1.1.4; RXN-15065)
   enzyme: phospholipase A2, encoded by Zm00040ab011760, Zm00040ab012200, Zm00040ab020180, Zm00040ab026930, Zm00040ab033750, Zm00040ab039770, Zm00040ab040400, Zm00040ab040420, Zm00040ab040430, Zm00040ab040440, Zm00040ab054030, Zm00040ab054050, Zm00040ab057870, Zm00040ab063290, Zm00040ab103330, Zm00040ab108130, Zm00040ab117880, Zm00040ab122530, Zm00040ab122600, Zm00040ab122610, Zm00040ab122630, Zm00040ab122650, Zm00040ab122660, Zm00040ab127960, Zm00040ab145710, Zm00040ab154580, Zm00040ab156380, Zm00040ab177800, Zm00040ab198730, Zm00040ab203470, Zm00040ab211190, Zm00040ab213680, Zm00040ab231190, Zm00040ab233390, Zm00040ab239480, Zm00040ab276920, Zm00040ab308070, Zm00040ab319000, Zm00040ab334590
   follows step 2
2. 1-16:0-2-lysophosphatidylcholine + palmitoyl-CoA <=> 1,2-dipalmitoyl-phosphatidylcholine + coenzyme A (EC 2.3.1.23; RXN-15066)
   enzyme: 1-acylglycerophosphocholine O-acyltransferase, encoded by Zm00040ab025910, Zm00040ab267330, Zm00040ab275960, Zm00040ab387270, Zm00040ab461180
   follows step 3
3. a phosphatidylcholine + a 1,2-diacyl-sn-glycerol => a triacyl-sn-glycerol + a 2-lysophosphatidylcholine (EC 2.3.1.158; RXN-1641)
   enzyme: phospholipid:diacylglycerol acyltransferase, encoded by Zm00040ab096050, Zm00040ab107470, Zm00040ab275960, Zm00040ab326810, Zm00040ab335030, Zm00040ab384060, Zm00040ab409040

Genes (50): Zm00040ab011760, Zm00040ab012200, Zm00040ab020180, Zm00040ab026930, Zm00040ab033750, Zm00040ab039770, Zm00040ab040400, Zm00040ab040420, Zm00040ab040430, Zm00040ab040440, Zm00040ab054030, Zm00040ab054050, Zm00040ab057870, Zm00040ab063290, Zm00040ab103330, Zm00040ab108130, Zm00040ab117880, Zm00040ab122530, Zm00040ab122600, Zm00040ab122610, Zm00040ab122630, Zm00040ab122650, Zm00040ab122660, Zm00040ab127960, Zm00040ab145710, Zm00040ab154580, Zm00040ab156380, Zm00040ab177800, Zm00040ab198730, Zm00040ab203470, Zm00040ab211190, Zm00040ab213680, Zm00040ab231190, Zm00040ab233390, Zm00040ab239480, Zm00040ab276920, Zm00040ab308070, Zm00040ab319000, Zm00040ab334590, Zm00040ab025910, Zm00040ab267330, Zm00040ab275960, Zm00040ab387270, Zm00040ab461180, Zm00040ab096050, Zm00040ab107470, Zm00040ab326810, Zm00040ab335030, Zm00040ab384060, Zm00040ab409040

Identifier: PWY-7416
Pathway class: Phosphatidylcholine Biosynthesis
Linked pathways: 1,2-dipalmitoyl-phosphatidylcholine -> phosphatidylcholine biosynthesis V
Evidence in the reference record: experimental
References: PMID 22345606, 14321173, 31173, 14413818, 17726007, 16339082, 22090344, 19608739, 7871882, 16135509, 16267052, 20332534, 9930410, 15588229

Summary (from the reference record of this pathway):
The homeostasis of glycerophospholipids constitutes an indispensable element for buildup, maintenance and component dynamics of cell membranes in all organisms. The many different phospholipid molecular species found in yeast basically vary in their composition of fatty acids esterified to the sn-1 and sn-2 position of a phosphorylated glycerol and a head group which can either be a choline, ethanolamine, L-serine, myo-inositol or the one phospholipid without a head group, i.e. phosphatidate (for example 1-18:1-2-18:1-phosphatidylethanolamine) [PMID 14321173, 22345606]. After the de novo synthesis of phospholipids in the Kennedy pathway (see diacylglycerol and triacylglycerol biosynthesis, phosphatidylcholine biosynthesis I) glycerophospholipids can be degraded (see triacylglycerol degradation, phospholipids degradation) and remodeled (this pathway; see also phospholipid remodeling (phosphatidylethanolamine) and phospholipid remodeling (phosphatidate, yeast)). The latter has been proposed by William E.M. Lands [PMID 14413818] who describes in the eponymous 'Lands cycle' a de-acylation-re-acylation process of phospholipids typically characterized by saturated acyl chains at the sn-1 and unsaturated acyl chains at the sn-2 position [PMID 7871882].

This remodeling process starts with the de-acylation at the sn-2 position of phospholipids catalyzed by phospholipases (e.g. phospholipase A2) generating the corresponding lyso-phospholipids. The resulting lyso-phospholipids represent the substrates for acyl-CoA dependent lyso-phospholipid acyltransferases or phospholipid transacylases which can re-acylate the sn-2 position. Generally, the Lands cycle constitutes an exchange of fatty acids at the sn-2 position which is an substantial factor in the maintenance of the homeostasis of phospholipids [PMID 17010666]. This de- and re-acylation process translates into many physiological functions, for example increasing membrane fluidity through a higher percentage of unsaturated acyl chains, re-esterification of exogenous lyso-phospholipids [PMID 17726007], buffering excess toxic fatty acids [PMID 22090344, 19608739] and maintenance of the intrinsic membrane curvature necessary to preserve membrane integrity [PMID 16339082, 31173].

In the phosphatidylcholine remodeling pathway the de-acylation of 1,2-dipalmitoyl-phosphatidylcholine is catalyzed by the phospholipase A2 activity of the triacylglycerol lipase TGL4p [PMID 16135509, 16267052, 20332534] whereas the re-acylation of 1-16:0-2-lysophosphatidylcholine is carried out by the acyl-CoA dependent lyso-phosphatidylcholine acyltransferase (TAZ1p) [PMID 9930410, 15588229]. Phosphatidylcholine (PC) is a very dominant phospholipid species in membranes of most eukaryotic organisms [PMID 17010666] and as such its homeostasis must be under a very tight control to ensure the proper functioning of cell membranes [PMID 16339082].
